Lipg
Organism: Rattus norvegicus (translated from human by orthology)
Evidence: text mining, prediction, high-throughput screens or automatic expansion of pathway diagrams; not curated as such by hand
Identifier: Q8VBX1
Protein name: Endothelial lipase

Text-mined or predicted regulation:
1. Gtf3a induces transcription of Lipg [ExTRI; PMID 23102786]
2. Nr1h3 represses transcription of Lipg [GEREDB; PMID 17644777]
3. Transcription factors without a cited paper, each regulates transcription of Lipg: A0A8I5ZMQ8, Egr1, Esr1, Fos, Foxa1, Gata2, Gata3, Hnf4a, Mitf [PAZAR, DoRothEA confidence D]; Batf, Bcl11a, Chd2, Ebf1, Mef2a, Mef2c, Pax5, Smc3, Sp1, Tbp [ENCODE-distal]